# Mycolic acid biosynthesis - Flavobacterium enshiense
KEGG pathway feh00074
Organism: Flavobacterium enshiense (Prokaryotes > Bacteria > Bacteroidota > Flavobacterium)
Genes are placed on KEGG's reference pathway by orthology. The organism may not use every step.
Class: Metabolism > Lipid metabolism

Reactions:
- Malonyl-CoA + Acyl-carrier protein => Malonyl-[acyl-carrier protein]. Malonyl-CoA + Acyl-carrier protein <=> CoA + Malonyl-[acyl-carrier protein] (R01626, EC 2.3.1.39). Catalysed by [acyl-carrier-protein] S-malonyltransferase: fabD (LZF87_01260).

Other genes on the map:
- LZF87_02205: phosphopantetheine-binding protein [K02078]
- LZF87_02270: acyl carrier protein [K02078]
- LZF87_04005: acyl carrier protein [K02078]
- LZF87_03820: acyl-ACP desaturase [K03921; EC 1.14.19.2, 1.14.19.11, 1.14.19.26]
